RNA processing > pre-mRNA splicing > U2-type-intron-specific major spliceosome > U2 small nuclear ribonucleoprotein particle (snRNP) > pre-mRNA splicing factor (SPF31)
Chlamydomonas reinhardtii, MapMan bin assignment (PLAZA 5.0)

Identifier: 16.2.1.2.7
Parent bin: RNA processing > pre-mRNA splicing > U2-type-intron-specific major spliceosome > U2 small nuclear ribonucleoprotein particle (snRNP)

Genes assigned to this bin (1):
- CHLRE_12g557950v5 (uncharacterized protein)
